Organism: Umezawaea tangerina. Proteins placed by automatic annotation (unreviewed entries).

Sub-pathway: glycine from L-threonine
Step 1 of 2: L-threonine 3-dehydrogenase (EC 1.1.1.103). Genes: tdh (CLV43_101107, A0A2T0TJF8)
  L-threonine + NAD(+) = (2S)-2-amino-3-oxobutanoate + NADH + H(+) [RHEA:13161]
Step 2 of 2: glycine C-acetyltransferase (EC 2.3.1.29). Genes: kbl (CLV43_101108, A0A2T0TK04)
  glycine + acetyl-CoA = (2S)-2-amino-3-oxobutanoate + CoA [RHEA:20736]

Pathway: L-threonine degradation via oxydo-reductase pathway (amino-acid degradation) in Umezawaea tangerina.
